Organism: Chinchilla lanigera. Proteins placed by automatic annotation (unreviewed entries).

Member: alkylglycerone-phosphate synthase (EC 2.5.1.26). Genes: AGPS (A0A8C2VRE4)
  a long chain fatty alcohol + a 1-acylglycerone 3-phosphate = a 1-O-alkylglycerone 3-phosphate + a long-chain fatty acid + H(+) [RHEA:36171]
Member: alkylglycerone-phosphate synthase (EC 2.5.1.26). Genes: AGPS (A0A8C2VR23)
  a long chain fatty alcohol + a 1-acylglycerone 3-phosphate = a 1-O-alkylglycerone 3-phosphate + a long-chain fatty acid + H(+) [RHEA:36171]
  1-hexadecanoylglycerone 3-phosphate + hexadecan-1-ol = 1-O-hexadecylglycerone 3-phosphate + hexadecanoate + H(+) [RHEA:40659]
  1-hexadecanoylglycerone 3-phosphate + a long-chain fatty acid = a 1-acylglycerone 3-phosphate + hexadecanoate [RHEA:40727]
Member: alkylglycerone-phosphate synthase (EC 2.5.1.26). Genes: AGPS (A0A8C2VQZ9)
  a long chain fatty alcohol + a 1-acylglycerone 3-phosphate = a 1-O-alkylglycerone 3-phosphate + a long-chain fatty acid + H(+) [RHEA:36171]
  1-hexadecanoylglycerone 3-phosphate + a long-chain fatty acid = a 1-acylglycerone 3-phosphate + hexadecanoate [RHEA:40727]
  1-hexadecanoylglycerone 3-phosphate + hexadecan-1-ol = 1-O-hexadecylglycerone 3-phosphate + hexadecanoate + H(+) [RHEA:40659]

Pathway: ether lipid biosynthesis (glycerolipid metabolism) in Chinchilla lanigera.
